Starch and sucrose metabolism - Photobacterium gaetbulicola
KEGG pathway pgb00500
Organism: Photobacterium gaetbulicola (Prokaryotes > Bacteria > other Gammaproteobacteria > Photobacterium)
The steps and any description are KEGG's general ones. This genome's genes are matched to them by orthology.
Class: Metabolism > Carbohydrate metabolism

Glycogen biosynthesis, glucose-1P => glycogen/starch (module M00854, complete in this genome):
(1) D-Glucose 1-phosphate => UDP-glucose. UTP + D-Glucose 1-phosphate <=> Diphosphate + UDP-glucose (R00289, EC 2.7.7.9). Catalysed by UTP--glucose-1-phosphate uridylyltransferase: H744_2c2782, H744_2c2840; UTP---glucose-1-phosphate uridylyltransferase: H744_2c1631.
(2) UDP-glucose => Amylose. Reaction R00292. No gene is listed for this step.
(3) From the substrate of step 1: D-Glucose 1-phosphate => ADP-glucose. ATP + D-Glucose 1-phosphate <=> Diphosphate + ADP-glucose (R00948, EC 2.7.7.27). Catalysed by glucose-1-phosphate adenylyltransferase: H744_1c1056, H744_2c1883.
(4) ADP-glucose => Amylose. ADP-glucose + Amylose <=> ADP + Amylose (R02421, EC 2.4.1.21). Catalysed by starch synthase: H744_1c1055.
(5) Amylose <=> Starch (R02110, EC 2.4.1.18). Catalysed by 1,4-alpha-glucan branching enzyme: H744_1c1023.

Glycogen degradation, glycogen => glucose-6P (module M00855, complete in this genome):
(1) Starch => D-Glucose 1-phosphate. Starch + Orthophosphate <=> Amylose + D-Glucose 1-phosphate (R02111, EC 2.4.1.1). Catalysed by glycogen phosphorylase: H744_1c1025; 4-alpha-glucanotransferase: H744_1c1024; pullulanase: H744_1c0754.
(2) D-Glucose 1-phosphate <=> D-Glucose 6-phosphate (R08639, EC 5.4.2.2). Catalysed by phosphoglucomutase: H744_2c1247.

Further reactions:
* Starch => Maltodextrin. Starch + n H2O <=> (n+1) Maltodextrin (R11261, EC 3.2.1.68). Catalysed by isoamylase: H744_1c0359, H744_2c3165.
* D-Glucose => D-Glucose 6-phosphate. ATP + D-Glucose <=> ADP + D-Glucose 6-phosphate (R00299, EC 2.7.1.2). Catalysed by glucokinase: H744_1c1466.
* D-Glucose 6-phosphate <=> D-Fructose 6-phosphate (R00771, EC 5.3.1.9). Catalysed by glucose-6-phosphate isomerase: H744_2c0030.
* alpha,alpha'-Trehalose 6-phosphate => D-Glucose + D-Glucose 6-phosphate. H2O + alpha,alpha'-Trehalose 6-phosphate <=> D-Glucose + D-Glucose 6-phosphate (R00837, EC 3.2.1.93). Catalysed by trehalose-6-phosphate hydrolase: H744_2c2559, H744_2c2819.
* alpha,alpha-Trehalose => alpha,alpha'-Trehalose 6-phosphate. alpha,alpha-Trehalose + Protein N(pi)-phospho-L-histidine <=> alpha,alpha'-Trehalose 6-phosphate + Protein histidine (R02780, EC 2.7.1.201). Catalysed by sugar PTS system EIIA component: H744_2c2954; trehalose PTS system EIIBC or EIIBCA component: H744_2c2560.
* Cellobiose => D-Glucose. Cellobiose + H2O <=> 2 D-Glucose (R00306, EC 3.2.1.21). Catalysed by beta-glucosidase: H744_1c0192, H744_1c0202, H744_1c0205, H744_1c1138, H744_1c1180, H744_1c1204.
* Cellobiose => 6-Phospho-beta-D-glucosyl-(1,4)-D-glucose. Protein N(pi)-phospho-L-histidine + Cellobiose <=> Protein histidine + 6-Phospho-beta-D-glucosyl-(1,4)-D-glucose (R11172, EC 2.7.1.205). Catalysed by cellobiose PTS system EIIA component: H744_1c0051, H744_2c3293; cellobiose PTS system EIIB component: H744_1c0054, H744_2c3295; cellobiose PTS system EIIC component: H744_1c0053, H744_2c3294.
* 6-Phospho-beta-D-glucosyl-(1,4)-D-glucose => D-Glucose 6-phosphate + D-Glucose. 6-Phospho-beta-D-glucosyl-(1,4)-D-glucose + H2O <=> D-Glucose + D-Glucose 6-phosphate (R00839, EC 3.2.1.86). Catalysed by 6-phospho-beta-glucosidase: H744_2c1812, H744_2c3292; 6-phospho-beta-glucosidase: H744_1c1553.
* Cellulose => Cellodextrin. Cellulose + H2O <=> Cellulose + Cellodextrin (R11307, EC 3.2.1.4). Catalysed by endoglucanase: H744_2c1634.
* Cellodextrin => Cellobiose + D-Glucose. Cellodextrin + (n-2) H2O <=> (n-2) D-Glucose + Cellobiose (R02887, EC 3.2.1.21). Catalysed by beta-glucosidase: H744_1c0192, H744_1c0202, H744_1c0205, H744_1c1138, H744_1c1180, H744_1c1204.
* Cellodextrin <=> Cellobiose (R11308, EC 3.2.1.4). Catalysed by endoglucanase: H744_2c1634.
* Starch <=> Dextrin + Maltose (R02112, EC 3.2.1.1). Catalysed by alpha-amylase: H744_1c1057, H744_1c1383.
* Maltose => D-Glucose. Maltose + H2O <=> 2 D-Glucose (R00028, EC 3.2.1.20). Catalysed by alpha-glucosidase: H744_2c2219.
* Maltose => Maltose 6'-phosphate. Protein N(pi)-phospho-L-histidine + Maltose <=> Protein histidine + Maltose 6'-phosphate (R04111, EC 2.7.1.208). Catalysed by sugar PTS system EIIA component: H744_2c2954; maltose/glucose PTS system EIICB component: H744_1c1579.
* Maltose => D-Glucose + Amylose. Amylose + n D-Glucose <=> n Maltose (R05196, EC 2.4.1.25). Catalysed by 4-alpha-glucanotransferase: H744_1c1024.
* Dextrin => D-Glucose. Dextrin + H2O <=> D-Glucose + Dextrin (R01791, EC 3.2.1.10). Catalysed by oligo-1,6-glucosidase: H744_1c0357.
* Maltodextrin => Maltose. Maltodextrin + H2O <=> Maltose (R11262, EC 3.2.1.1). Catalysed by alpha-amylase: H744_1c1057, H744_1c1383.
* Sucrose => D-Glucose + D-Fructose. Sucrose + H2O <=> D-Fructose + D-Glucose (R00801, EC 3.2.1.10, 3.2.1.20, 3.2.1.26). Catalysed by oligo-1,6-glucosidase: H744_1c0357; alpha-glucosidase: H744_2c2219; beta-fructofuranosidase: H744_1c1517.
* D-Fructose => D-Fructose 6-phosphate. ATP + D-Fructose <=> ADP + D-Fructose 6-phosphate (R00760, EC 2.7.1.4). Catalysed by fructokinase: H744_1c0558, H744_1c1521, H744_2c2826.
* Sucrose => Sucrose 6-phosphate. Sucrose + Protein N(pi)-phospho-L-histidine <=> Sucrose 6-phosphate + Protein histidine (R00811, EC 2.7.1.211). Catalysed by sucrose PTS system EIIBCA or EIIBC component: H744_1c1515.
* Sucrose 6-phosphate => D-Fructose + D-Glucose 6-phosphate. Sucrose 6-phosphate + H2O <=> D-Fructose + D-Glucose 6-phosphate (R03921, EC 3.2.1.26). Catalysed by beta-fructofuranosidase: H744_1c1517.
* Isomaltose => D-Glucose. Isomaltose + H2O <=> alpha-D-Glucose + D-Glucose (R01718, EC 3.2.1.10). Catalysed by oligo-1,6-glucosidase: H744_1c0357.
* beta-D-Glucoside => D-Glucose. beta-D-Glucoside + H2O <=> D-Glucose + ROH (R03527, EC 3.2.1.21). Catalysed by beta-glucosidase: H744_1c0192, H744_1c0202, H744_1c0205, H744_1c1138, H744_1c1180, H744_1c1204.

Other genes on the map:
* H744_1c1257: phospho-beta-glucosidase

Modules complete in this genome:
* Glycogen degradation, glycogen => glucose-6P (M00855)
* Glycogen biosynthesis, glucose-1P => glycogen/starch (M00854)
